A KEGG organism pathway
Organism: Burkholderia lata (Prokaryotes > Bacteria > Betaproteobacteria > Burkholderia)
Projected from a reference pathway through KEGG orthologs, so not all of it need apply to this organism.

[Reactions]
Chorismate <=> Isochorismate (R01717, EC 5.4.4.2). Catalysed by salicylate biosynthesis isochorismate synthase: Bcep18194_B0667.
Isochorismate => Salicylate. Isochorismate <=> Salicylate + Pyruvate (R06602, EC 4.2.99.21). Catalysed by isochorismate pyruvate lyase: Bcep18194_B0668.

[Other genes on the map]
Bcep18194_B0670: AMP-dependent synthetase and ligase [K12238; EC 6.2.1.61]
Bcep18194_B0672: Non-ribosomal peptide synthetase module [K12239; EC 6.2.1.69]
Bcep18194_B0673: Non-ribosomal peptide synthetase module [K12240; EC 6.2.1.69]
Bcep18194_B0674: Thiazolinyl imide reductase [K12241]

The pathway described above: Biosynthesis of siderophore group nonribosomal peptides - Burkholderia lata
KEGG pathway bur01053
Class: Metabolism > Metabolism of terpenoids and polyketides
